One subsystem of 1852364.3 (emmamglass/ProbioticsAndWomensHealth), a genome-scale metabolic model of Enterococcus timonensis: 4 reactions and 3 genes.
The model file names no subsystems; reactions are grouped by the subsystem or pathway that their identifiers have in BiGG, VMH, KEGG or MetaCyc, so a group may be only a fragment of its pathway.
Identifiers like sar:SAR0971 are KEGG genes, often of other species, which seem to stand in for this genome's matching genes.

1. 4-Glutathionyl Cyclophosphamide Hydrolase, EC 2.5.1.18
   Aldophosphamide + GSH <-> 4-Glutathionyl cyclophosphamide + H2O  (cytosol)
   Genes: sar:SAR0971

2. 2-phenyl-1,3-propanediol monocarbamate:NAD+ oxidoreductase, EC 1.1.1.1
   2-Phenyl-1,3-propanediol monocarbamate + NAD <-> 3-Carbamoyl-2-phenylpropionaldehyde + NADH + H+  (cytosol)
   Genes: spei:EHW89_08225 or efl:EF62_0496

3. 4-hydroxy-5-phenyltetrahydro-1,3-oxazin-2-one:NAD+ oxidoreductase, EC 1.1.1.1
   4-Hydroxy-5-phenyltetrahydro-1,3-oxazin-2-one + NAD -> 5-Phenyl-1,3-oxazinane-2,4-dione + NADH + H+  (cytosol)
   Genes: spei:EHW89_08225 or efl:EF62_0496

4. alcophosphamide:NAD+ oxidoreductase, EC 1.1.1.1
   NADH + H+ + Aldophosphamide <-> Alcophosphamide + NAD  (cytosol)
   Genes: spei:EHW89_08225 or efl:EF62_0496

Genes: sar:SAR0971, spei:EHW89_08225, efl:EF62_0496

Subsystem: Drug metabolism - cytochrome P450